Pasteurella multocida 619/90
============================

Carbohydrate-active enzymes of this genome, by CAZy family (locus or protein name [GenBank protein]).
Taxonomy ID: 747
Lineage: cellular organisms; Bacteria; Pseudomonadati; Pseudomonadota; Gammaproteobacteria; Pasteurellales; Pasteurellaceae; Pasteurella
Glycoside Hydrolases (GH) in 13 proteins; GlycosylTransferases (GT) in 40 proteins; Carbohydrate Esterases (CE) in 2 proteins; Carbohydrate-Binding Modules (CBM) in 5 proteins

GH3
  H0H16_05905 (NagZ) [QMT72046.1]
GH23
  H0H16_06030 (MltF) [QMT72069.1]
  H0H16_09380 (MltC) [QMT72689.1]
  H0H16_01535 [QMT71252.1]
GH32
  H0H16_06995 [QMT72250.1]
GH33
  H0H16_00825 [QMT72914.1]
  H0H16_03410 [QMT71589.1]
GH77
  H0H16_02660 (MalQ) [QMT71452.1]
GH102
  H0H16_01305 (MltA) [QMT71214.1]
GH103
  H0H16_02510 [QMT71425.1]
GHnc
  H0H16_10030 (MltG) [QMT72800.1]
GT2
  H0H16_09305 [QMT72676.1]
  H0H16_02505 [QMT71424.1]
  H0H16_00115 [QMT71002.1]
  H0H16_02500 [QMT71423.1]
  H0H16_00110 [QMT71001.1]
  H0H16_08610 [QMT72543.1]
  H0H16_04005 [QMT72943.1]
GT2+GT2
  H0H16_03995 [QMT71694.1]
GT2+GT45
  H0H16_01960 [QMT71331.1]
GT4
  H0H16_00130 (fragment) [QMT71005.1]
  H0H16_00775 [QMT71120.1]
  H0H16_00795 [QMT71124.1]
  H0H16_00125 (fragment) [QMT71004.1]
GT5
  H0H16_02680 (GlgA) [QMT71456.1]
GT8
  H0H16_00120 [QMT71003.1]
GT9
  H0H16_07015 (WaaF) [QMT72254.1]
  H0H16_09285 [QMT72989.1]
  H0H16_07020 (RfaC) [QMT72255.1]
  H0H16_09230 [QMT72663.1]
  H0H16_00090 [QMT70997.1]
GT19
  H0H16_06330 (LpxB) [QMT72126.1]
GT25
  H0H16_02490 [QMT71421.1]
  H0H16_00095 [QMT70998.1]
  H0H16_00105 [QMT71000.1]
GT28
  H0H16_05530 (MurG) [QMT71977.1]
GT30
  H0H16_09300 (WaaA) [QMT72675.1]
GT32
  H0H16_00205 [QMT71019.1]
GT35
  H0H16_02685 [QMT71457.1]
GT51
  H0H16_01525 (MtgA) [QMT71250.1]
  H0H16_02165 (MrcB) [QMT71368.1]
  H0H16_10260 [QMT72842.1]
  H0H16_03185 (PbpC) [QMT71551.1]
GT52
  H0H16_02485 [QMT71420.1]
GT80
  H0H16_05300 [QMT71932.1]
GT107+GT107
  H0H16_03985 [QMT71692.1]
GT119
  H0H16_06615 (RodA) [QMT72178.1]
  H0H16_05535 (FtsW) [QMT71978.1]
GT121
  H0H16_06925 [QMT72239.1]
GT129
  H0H16_02495 [QMT71422.1]
CE9
  H0H16_04505 (NagA) [QMT71785.1]
CE11
  H0H16_05500 (LpxC) [QMT71971.1]
CBM48+GH13
  H0H16_02670 (GlgX) [QMT71454.1]
  H0H16_02665 (GlgB) [QMT71453.1]
CBM50
  H0H16_06445 (LysM) [QMT72148.1]
CBM50+CBM50
  H0H16_08875 (NlpD) [QMT72595.1]
  H0H16_04655 [QMT71812.1]